Mitochondrial fatty acid beta-oxidation in Ictalurus punctatus

Class: Lipid metabolism. Proteins placed by automatic annotation (unreviewed entries).

Member: medium-chain acyl-CoA dehydrogenase (EC 1.3.8.7). Genes: ACADM (W5UCE5)
  hexanoyl-CoA + oxidized [electron-transfer flavoprotein] + H(+) = (2E)-hexenoyl-CoA + reduced [electron-transfer flavoprotein] [RHEA:43464]
  oxidized [electron-transfer flavoprotein] + hexadecanoyl-CoA + H(+) = (2E)-hexadecenoyl-CoA + reduced [electron-transfer flavoprotein] [RHEA:43448]
  tetradecanoyl-CoA + oxidized [electron-transfer flavoprotein] + H(+) = (2E)-tetradecenoyl-CoA + reduced [electron-transfer flavoprotein] [RHEA:47316]
  dodecanoyl-CoA + oxidized [electron-transfer flavoprotein] + H(+) = (2E)-dodecenoyl-CoA + reduced [electron-transfer flavoprotein] [RHEA:47296]
  a medium-chain 2,3-saturated fatty acyl-CoA + oxidized [electron-transfer flavoprotein] + H(+) = a medium-chain (2E)-enoyl-CoA + reduced [electron-transfer flavoprotein] [RHEA:14477]
  pentanoyl-CoA + oxidized [electron-transfer flavoprotein] + H(+) = (2E)-pentenoyl-CoA + reduced [electron-transfer flavoprotein] [RHEA:43456]
  decanoyl-CoA + oxidized [electron-transfer flavoprotein] + H(+) = (2E)-decenoyl-CoA + reduced [electron-transfer flavoprotein] [RHEA:48176]
  octanoyl-CoA + oxidized [electron-transfer flavoprotein] + H(+) = (2E)-octenoyl-CoA + reduced [electron-transfer flavoprotein] [RHEA:48180]
Member: long-chain-acyl-CoA dehydrogenase (EC 1.3.8.8). Genes: Acadl (W5UI29)
  hexanoyl-CoA + oxidized [electron-transfer flavoprotein] + H(+) = (2E)-hexenoyl-CoA + reduced [electron-transfer flavoprotein] [RHEA:43464]
  oxidized [electron-transfer flavoprotein] + hexadecanoyl-CoA + H(+) = (2E)-hexadecenoyl-CoA + reduced [electron-transfer flavoprotein] [RHEA:43448]
  tetradecanoyl-CoA + oxidized [electron-transfer flavoprotein] + H(+) = (2E)-tetradecenoyl-CoA + reduced [electron-transfer flavoprotein] [RHEA:47316]
  dodecanoyl-CoA + oxidized [electron-transfer flavoprotein] + H(+) = (2E)-dodecenoyl-CoA + reduced [electron-transfer flavoprotein] [RHEA:47296]
  decanoyl-CoA + oxidized [electron-transfer flavoprotein] + H(+) = (2E)-decenoyl-CoA + reduced [electron-transfer flavoprotein] [RHEA:48176]
  octanoyl-CoA + oxidized [electron-transfer flavoprotein] + H(+) = (2E)-octenoyl-CoA + reduced [electron-transfer flavoprotein] [RHEA:48180]
  octadecanoyl-CoA + oxidized [electron-transfer flavoprotein] + H(+) = (2E)-octadecenoyl-CoA + reduced [electron-transfer flavoprotein] [RHEA:47240]
  a long-chain 2,3-saturated fatty acyl-CoA + oxidized [electron-transfer flavoprotein] + H(+) = a long-chain (2E)-enoyl-CoA + reduced [electron-transfer flavoprotein] [RHEA:17721]
  oxidized [electron-transfer flavoprotein] + (9Z)-octadecenoyl-CoA + H(+) = (2E,9Z)-octadecadienoyl-CoA + reduced [electron-transfer flavoprotein] [RHEA:47300]
  eicosanoyl-CoA + oxidized [electron-transfer flavoprotein] + H(+) = (2E)-eicosenoyl-CoA + reduced [electron-transfer flavoprotein] [RHEA:47236]
  (5Z)-tetradecenoyl-CoA + oxidized [electron-transfer flavoprotein] + H(+) = (2E,5Z)-tetradecadienoyl-CoA + reduced [electron-transfer flavoprotein] [RHEA:47448]
  docosanoyl-CoA + oxidized [electron-transfer flavoprotein] + H(+) = (2E)-docosenoyl-CoA + reduced [electron-transfer flavoprotein] [RHEA:47228]
  tetracosanoyl-CoA + oxidized [electron-transfer flavoprotein] + H(+) = (2E)-tetracosenoyl-CoA + reduced [electron-transfer flavoprotein] [RHEA:47232]
Other members. Genes: acadm (A0A2D0SWF9)
